Haecon_GEMv0.0 (haecon-GEM): Pentose and glucuronate interconversions
Organism: Haemonchus contortus
15 reactions and 10 genes.

- D-xylose + H+ + NADPH <-> NADP+ + xylitol in the cytosol. xylitol:NADP+ oxidoreductase (EC 1.1.1.21), encoded by V3C99_003685 or V3C99_015533.
- NAD+ + xylitol -> H+ + L-xylulose + NADH in the cytosol. xylitol:NAD oxidoreductase (EC 1.1.1.15), encoded by V3C99_011065. PMID 13373783.
- H+ + L-xylulose + NADPH -> NADP+ + xylitol in the cytosol. Xylitol:NADP+ 4-oxidoreductase (L-xylulose-forming) (EC 1.1.1.10), encoded by V3C99_014409. PMID 28341, 4397414, 6821187.
- NAD+ + xylitol -> D-xylulose + H+ + NADH in the cytosol. xylitol:NAD+ 2-oxidoreductase (D-xylulose-forming) (EC 1.1.1.9), encoded by V3C99_016930.
- ADP + D-xylulose-5-phosphate + H+ <-> ATP + D-xylulose in the cytosol. ATP:D-xylulose 5-phosphotransferase (EC 2.7.1.17), encoded by V3C99_002403.
- H+ + L-xylulose + NADH <-> L-arabitol + NAD+ in the cytosol. L-arabinitol:NAD+ 4-oxidoreductase (L-xylulose-forming), no gene assigned.
- 3-dehydro-L-gulonate + H+ <-> CO2 + L-xylulose in the cytosol. 3-Dehydro-L-gulonate carboxy-lyase, no gene assigned.
- H+ + L-arabinose + NADPH -> L-arabitol + NADP+ in the cytosol. L-Arabitol:NADP+ 1-oxidoreductase (EC 1.1.1.21, 1.1.1.2), encoded by V3C99_003685 or V3C99_015533.
- glucuronate + H+ + NADPH <-> L-gulonate + NADP+ in the endoplasmic reticulum. L-gulonate:NADP+ 6-oxidoreductase, encoded by V3C99_015533.
- 3-dehydro-L-gulonate + H+ + NADH <-> L-gulonate + NAD+ in the cytosol. L-Gulonate:NAD+ 3-oxidoreductase, encoded by V3C99_005752.
- glucuronate + H+ + NADPH <-> L-gulonate + NADP+ in the cytosol. L-gulonate:NADP+ 6-oxidoreductase (EC 1.1.1.2), encoded by V3C99_015533. PMID 1748675.
- ATP + D-ribulose -> ADP + H+ + ribulose-5-phosphate in the cytosol. ATP:D-ribulose 5-phosphotransferase, encoded by V3C99_012176.
- H2O + UDP-glucuronate -> D-glucuronate 1-phosphate + 2 H+ + UMP in the cytosol. MAR08727 (EC 2.4.1.117), encoded by V3C99_014324.
- D-glucuronate 1-phosphate + H2O -> glucuronate + Pi in the cytosol. MAR08728, no gene assigned.
- H2O + UDP-glucuronate -> glucuronate + H+ + UDP in the cytosol. UDP-glucuronate glucuronohydrolase (EC 4.1.1.35), encoded by V3C99_006636.

Genes: V3C99_014409, V3C99_011065, V3C99_003685, V3C99_015533, V3C99_016930, V3C99_002403, V3C99_005752, V3C99_012176, V3C99_014324, V3C99_006636